# 676781968 targets

Organism: Sisymbrium irio
Source: PlantRegMap
Method: promoter motif matches that lie in conserved elements or pass the FunTFBS conservation filter

Targets with a functional binding site (FunTFBS) (29):
676714360, 676717430, 676718958, 676720904, 676721386, 676723188, 676723690, 676724758, 676728324, 676731358, 676733480, 676734716, 676735698, 676736584, 676736644, 676740834, 676741600, 676749076, 676749674, 676757832, 676760772, 676761356, 676762826, 676775920, 676781968,
676785608, 676785846, 676786716, 676794850

Targets with a motif in a conserved element (110):
676740588, 676735598, 676751312, 676787932, 676728594, 676794462, 676753758, 676784728, 676793466, 676783434, 676716946, 676744604, 676724508, 676755032, 676737238, 676787986, 676727164, 676744034, 676771558, 676710612, 676743768, 676762662, 676762500, 676745210, 676779296,
676748204, 676729016, 676783164, 676789622, 676727614, 676734710, 676719142, 676731402, 676711412, 676751644, 676741400, 676789096, 676715078, 676741386, 676741714, 676772102, 676766410, 676747556, 676728530, 676724642, 676780890, 676721994, 676711954, 676717002, 676792024,
676746006, 676760878, 676737122, 676746544, 676792906, 676753868, 676783038, 676766736, 676792674, 676711436, 676749218, 676752412, 676741448, 676722700, 676742220, 676732966, 676761270, 676717698, 676733412, 676754876, 676733936, 676745898, 676758390, 676743276, 676735436,
676721210, 676793440, 676724238, 676729712, 676718954, 676743804, 676733722, 676744716, 676793716, 676780800, 676748206, 676708676, 676710060, 676720532, 676792654, 676723650, 676732494, 676709360, 676745912, 676735870, 676732682, 676748434, 676708678, 676757884, 676734866,
676710088, 676725448, 676776760, 676737374, 676761412, 676726782, 676773492, 676793064, 676739152, 676722110
